L-leucine biosynthesis in Candidatus Methylomirabilis limnetica

Class: Amino-acid biosynthesis. Proteins placed by automatic annotation (unreviewed entries).

Sub-pathway: L-leucine from 3-methyl-2-oxobutanoate
Step 1 of 4: 2-isopropylmalate synthase (EC 2.3.3.13). Genes: leuA (CLG94_03410, A0A2T4U071)
  3-methyl-2-oxobutanoate + acetyl-CoA + H2O = (2S)-2-isopropylmalate + CoA + H(+) [RHEA:21524]
Step 2 of 4: 3-isopropylmalate dehydratase (EC 4.2.1.33). Genes: leuC (CLG94_02530, A0A2T4U070)
  (2R,3S)-3-isopropylmalate = (2S)-2-isopropylmalate [RHEA:32287]
Step 3 of 4: 3-isopropylmalate dehydrogenase (EC 1.1.1.85). Genes: leuB (CLG94_08290, A0A2T4TX99)
  (2R,3S)-3-isopropylmalate + NAD(+) = 4-methyl-2-oxopentanoate + CO2 + NADH [RHEA:32271]
Step 4 of 4: branched-chain-amino-acid transaminase (EC 2.6.1.42). Genes: ilvE (CLG94_11110, A0A2T4TVV0)
  L-isoleucine + 2-oxoglutarate = (S)-3-methyl-2-oxopentanoate + L-glutamate [RHEA:24801]
  L-valine + 2-oxoglutarate = 3-methyl-2-oxobutanoate + L-glutamate [RHEA:24813]
  L-leucine + 2-oxoglutarate = 4-methyl-2-oxopentanoate + L-glutamate [RHEA:18321]
